MapMan bin: Cell cycle organisation > DNA replication > preinitiation > origin recognition complex
Species: Aegilops tauschii
Database: MapMan bin assignment (PLAZA 5.0)
Identifier: 13.2.1.1
Parent bin: Cell cycle organisation > DNA replication > preinitiation
Child terms with annotated genes: Cell cycle organisation > DNA replication > preinitiation > origin recognition complex > component ORC1 (1); Cell cycle organisation > DNA replication > preinitiation > origin recognition complex > component ORC2 (1); Cell cycle organisation > DNA replication > preinitiation > origin recognition complex > component ORC3 (1); Cell cycle organisation > DNA replication > preinitiation > origin recognition complex > component ORC4 (1); Cell cycle organisation > DNA replication > preinitiation > origin recognition complex > component ORC5 (1); Cell cycle organisation > DNA replication > preinitiation > origin recognition complex > component ORC6 (2)

Cell cycle organisation > DNA replication > preinitiation > origin recognition complex > component ORC1 (1):
- AET7Gv20383200

Cell cycle organisation > DNA replication > preinitiation > origin recognition complex > component ORC2 (1):
- AET4Gv20726000

Cell cycle organisation > DNA replication > preinitiation > origin recognition complex > component ORC3 (1):
- AET7Gv20535700

Cell cycle organisation > DNA replication > preinitiation > origin recognition complex > component ORC4 (1):
AET3Gv20639800

Cell cycle organisation > DNA replication > preinitiation > origin recognition complex > component ORC5 (1):
AET5Gv20920000

Cell cycle organisation > DNA replication > preinitiation > origin recognition complex > component ORC6 (2):
AET2Gv20326900 AET5Gv20538000
